A KEGG organism pathway
Organism: Fusarium keratoplasticum (Eukaryotes > Fungi > Ascomycetes > Sordariomycetes)
Projected from a reference pathway through KEGG orthologs, so not all of it need apply to this organism.

## Reaction sequence 1
Step 1: L-Glutamate => 4-Aminobutanoate. L-Glutamate <=> 4-Aminobutanoate + CO2 (R00261, EC 4.1.1.15). Catalysed by glutamate decarboxylase: NCS57_00024300, NCS57_00585200.
Step 2: 4-Aminobutanoate <=> Succinate semialdehyde. 4-Aminobutanoate + 2-Oxoglutarate <=> Succinate semialdehyde + L-Glutamate (R01648, EC 2.6.1.19). Catalysed by 4-aminobutyrate aminotransferase / (S)-3-amino-2-methylpropionate transaminase: NCS57_00616600, NCS57_00952900, NCS57_01029100.
Step 3: Succinate semialdehyde => Succinate. Succinate semialdehyde + NAD+ + H2O <=> Succinate + NADH + H+ (R00713, EC 1.2.1.16). Catalysed by succinate-semialdehyde dehydrogenase / glutarate-semialdehyde dehydrogenase: NCS57_00141000, NCS57_00517600, NCS57_00532800, NCS57_00616500, NCS57_00796400, NCS57_00847700, NCS57_00940700, NCS57_00952800, NCS57_01418200. Alternatively: Succinate semialdehyde + NADP+ + H2O <=> Succinate + NADPH + H+ (R00714, EC 1.2.1.16, 1.2.1.79). Catalysed by succinate-semialdehyde dehydrogenase / glutarate-semialdehyde dehydrogenase: NCS57_00141000, NCS57_00517600, NCS57_00532800, NCS57_00616500, NCS57_00796400, NCS57_00847700, NCS57_00940700, NCS57_00952800, NCS57_01418200.

## Reaction sequence 2 (genes listed for only part of it)
Step 1: Acetyl-CoA <=> Acetoacetyl-CoA. 2 Acetyl-CoA <=> CoA + Acetoacetyl-CoA (R00238, EC 2.3.1.9). Catalysed by acetyl-CoA C-acetyltransferase: NCS57_00167400, NCS57_00246500.
Step 2: Acetoacetyl-CoA + Acetyl-CoA => (S)-3-Hydroxy-3-methylglutaryl-CoA. (S)-3-Hydroxy-3-methylglutaryl-CoA + CoA <=> Acetyl-CoA + H2O + Acetoacetyl-CoA (R01978, EC 2.3.3.10). Catalysed by hydroxymethylglutaryl-CoA synthase: NCS57_00299900, NCS57_00971200.
Step 3: (S)-3-Hydroxy-3-methylglutaryl-CoA => Acetoacetate + Acetyl-CoA. (S)-3-Hydroxy-3-methylglutaryl-CoA <=> Acetyl-CoA + Acetoacetate (R01360, EC 4.1.3.4). Catalysed by hydroxymethylglutaryl-CoA lyase: NCS57_00126400, NCS57_00312600.
Step 4: Acetoacetate <=> (R)-3-Hydroxybutanoate. (R)-3-Hydroxybutanoate + NAD+ <=> Acetoacetate + NADH + H+ (R01361, EC 1.1.1.30). Catalysed by 3-hydroxybutyrate dehydrogenase: NCS57_00404900.
Step 5: From the product of step 3: Acetoacetate => Acetone. Reaction R01366. No gene is listed for this step.

## Further reactions
- Acetoacetate => Acetoacetyl-CoA. ATP + Acetoacetate + CoA <=> AMP + Diphosphate + Acetoacetyl-CoA (R01357, EC 6.2.1.16). Catalysed by acetoacetyl-CoA synthetase: NCS57_00873700, NCS57_01143900, NCS57_01453800, NCS57_01469900.
- Propan-2-ol <=> Acetone. Propan-2-ol + NAD+ <=> Acetone + NADH + H+ (R10703, EC 1.1.1.-). Catalysed by alcohol dehydrogenase: NCS57_01067400.
- Pyruvate => (S)-2-Acetolactate. (S)-2-Acetolactate + CO2 <=> 2 Pyruvate (R00226, EC 2.2.1.6). Catalysed by acetolactate synthase I/II/III large subunit: NCS57_00829800, NCS57_00983900, NCS57_01087800; acetolactate synthase I/III small subunit: NCS57_00562400.
- Crotonoyl-CoA <=> (S)-3-Hydroxybutanoyl-CoA. (S)-3-Hydroxybutanoyl-CoA <=> Crotonoyl-CoA + H2O (R03026, EC 4.2.1.17). Catalysed by enoyl-CoA hydratase: NCS57_00485300, NCS57_00621700, NCS57_01415900.
- (S)-3-Hydroxybutanoyl-CoA <=> Acetoacetyl-CoA. (S)-3-Hydroxybutanoyl-CoA + NAD+ <=> Acetoacetyl-CoA + NADH + H+ (R01975, EC 1.1.1.35). Catalysed by 3-hydroxyacyl-CoA dehydrogenase: NCS57_01257600.
- (S)-3-Hydroxybutanoyl-CoA <=> Acetoacetyl-CoA. (S)-3-Hydroxybutanoyl-CoA + NADP+ <=> Acetoacetyl-CoA + NADPH + H+ (R01976, EC 1.1.1.157). Catalysed by 3-hydroxybutyryl-CoA dehydrogenase: NCS57_01136500.
- 2-Oxoglutarate => 2-Hydroxyglutarate. 2-Hydroxyglutarate + FAD <=> 2-Oxoglutarate + FADH2 (R03534, EC 1.1.99.2). Catalysed by 2-hydroxyglutarate dehydrogenase: NCS57_00242700.

## Other genes on the map
- NCS57_00556200: Succinyl-CoA:3-ketoacid-coenzyme
- NCS57_00789800: Succinyl-CoA:3-ketoacid-coenzyme
- NCS57_01275800: Succinyl-CoA:3-ketoacid-coenzyme

The pathway described above: Butanoate metabolism - Fusarium keratoplasticum
KEGG pathway fkr00650
Class: Metabolism > Carbohydrate metabolism

## Modules complete in this genome
- GABA (gamma-Aminobutyrate) shunt (M00027)
